Organism: Ruegeria pomeroyi DSS-3
Source: RPOM246200Cyc 24.0 (computationally predicted pathway/genome database)

Reaction steps:
1. choline + an oxidized electron carrier <=> betaine aldehyde + a reduced two electron carrier (EC 1.1.99.1)
   enzyme: choline dehydrogenase, encoded by SPO_RS05520
2. betaine aldehyde + NAD+ + H2O => 2 H+ + glycine betaine + NADH (EC 1.2.1.8)
   enzyme: betaine-aldehyde dehydrogenase, encoded by SPO_RS00425

Genes (2): SPO_RS05520, SPO_RS00425

This is the pathway glycine betaine biosynthesis I (Gram-negative bacteria)

Identifier: BETSYN-PWY
Pathway class: Betaine Biosynthesis
Evidence: computational
